A KEGG organism pathway
Organism: Corynebacterium diphtheriae HC03 (Prokaryotes > Bacteria > Actinomycetota > Corynebacterium)
Genes are placed on KEGG's reference pathway by orthology. The organism may not use every step.

Reactions:
* UDP-glucose => UDP-glucuronate. UDP-glucose + H2O + 2 NAD+ <=> UDP-glucuronate + 2 NADH + 2 H+ (R00286, EC 1.1.1.22). Catalysed by UDPglucose 6-dehydrogenase: CDHC03_2034.
* Ascorbate => L-Ascorbate 6-phosphate. Protein N(pi)-phospho-L-histidine + Ascorbate <=> Protein histidine + L-Ascorbate 6-phosphate (R07671, EC 2.7.1.194). Catalysed by ascorbate PTS system EIIA or EIIAB component: CDHC03_2224; ascorbate PTS system EIIC component: ulaA (CDHC03_2225).

Compounds on the reference map, across all species:
Pyruvate; 2-Oxoglutarate; UDP-glucose; Ascorbate; GDP-mannose; myo-Inositol; UDP-glucuronate; D-Glucuronate; D-Arabinose; D-Xylulose 5-phosphate; L-Arabinose; D-Galacturonate; 2,5-Dioxopentanoate; L-Arabinonate; D-Tagaturonate; UDP-D-galacturonate; 3-Dehydro-L-gulonate; D-Arabinono-1,4-lactone; 5-Dehydro-4-deoxy-D-glucarate; 2-Dehydro-3-deoxy-L-arabinonate; L-Gulonate; D-Glucarate; D-Arabinonate; D-Galactarate; L-Gulono-1,4-lactone; Monodehydroascorbate; L-Ribulose 5-phosphate; L-Arabinono-1,4-lactone; L-Galactono-1,4-lactone; 2-Hydroxy-3-oxopropanoate; Threonate; L-Galactose; GDP-L-galactose; D-Glucuronolactone; beta-D-Glucuronoside; 3-Dehydro-L-threonate; L-xylo-Hexulonolactone; L-Xylulose 5-phosphate; 2-Dehydro-3-deoxy-D-xylonate; 2-Dehydro-3-deoxy-D-glucarate; 1-Phospho-alpha-D-galacturonate; (4R,5S)-4,5,6-Trihydroxy-2,3-dioxohexanoate; D-Glucuronate 1-phosphate; L-Xylonate; L-Lyxonate; Dehydroascorbate; Dehydro-D-arabinono-1,4-lactone; 3-Dehydro-L-gulonate 6-phosphate; L-Gulose; L-Gulose 1-phosphate; GDP-L-gulose; beta-L-Galactose 1-phosphate; L-Galactonate; L-Ascorbate 6-phosphate; D-Galactaro-1,5-lactone; D-Galactaro-1,4-lactone; L-Galactono-1,5-lactone

The pathway described above: Ascorbate and aldarate metabolism - Corynebacterium diphtheriae HC03
KEGG pathway cdr00053
Class: Metabolism > Carbohydrate metabolism

Related pathways:
* Citrate cycle (TCA cycle); Pentose and glucuronate interconversions; Fructose and mannose metabolism; Amino sugar and nucleotide sugar metabolism; Glyoxylate and dicarboxylate metabolism
